Organism: Acidobacterium capsulatum ATCC 51196. Proteins placed by automatic annotation (unreviewed entries).

Sub-pathway: L-cysteine from L-serine
Step 1 of 2: serine O-acetyltransferase (EC 2.3.1.30). Genes: cysE (ACP_2728, C1F336)
  L-serine + acetyl-CoA = O-acetyl-L-serine + CoA [RHEA:24560]

Pathway: L-cysteine biosynthesis (amino-acid biosynthesis) in Acidobacterium capsulatum ATCC 51196.
